Pyruvate oxidation in Alicyclobacillus acidocaldarius sub acidocaldarius Tc-4-1

Genome GCF_000219875.1 (Bacilli); 3 of 10 orthologous groups present.

- AcoB, Pyruvate/2-oxoglutarate/acetoin dehydrogenase complex, dehydrogenase (E1) component, beta subunit (COG0022; EC 1.2.4.1): TC41_RS02745 (WP_014463451.1, 326 aa), TC41_RS03790 (WP_041694997.1, 327 aa), TC41_RS04195 (WP_014463767.1, 325 aa)
- AceF, Pyruvate/2-oxoglutarate dehydrogenase complex, dihydrolipoamide acyltransferase (E2) component (COG0508; EC 2.3.1.12): TC41_RS02740 (WP_014463450.1, 435 aa), TC41_RS03795 (WP_014463683.1, 442 aa), TC41_RS07295 (WP_014464380.1, 78 aa), TC41_RS10400 (WP_014465009.1, 419 aa)
- AcoA, TPP-dependent pyruvate or acetoin dehydrogenase subunit alpha (COG1071; EC 1.2.4.1): TC41_RS02750 (WP_041694945.1, 359 aa), TC41_RS03785 (WP_014463681.1, 370 aa), TC41_RS04190 (WP_014463766.1, 358 aa)
Not found in this genome: PorA (COG0674), PorB (COG1013), PorG (COG1014), PorD (COG1144), PflD (COG1882), AceE (COG2609), PDC1 (COG3961)
